Organism: Candidatus Blochmanniella vafra str. BVAF. Proteins placed by automatic annotation (unreviewed entries).

Sub-pathway: pyridoxine 5'-phosphate from D-erythrose 4-phosphate
Step 2 of 5: 4-phosphoerythronate dehydrogenase (EC 1.1.1.290). Genes: pdxB (BVAF_498, E8Q760)
  4-phospho-D-erythronate + NAD(+) = (R)-3-hydroxy-2-oxo-4-phosphooxybutanoate + NADH + H(+) [RHEA:18829]
Step 3 of 5: phosphoserine transaminase (EC 2.6.1.52). Genes: serC (BVAF_386, E8Q685)
  O-phospho-L-serine + 2-oxoglutarate = 3-phosphooxypyruvate + L-glutamate [RHEA:14329]
  4-(phosphooxy)-L-threonine + 2-oxoglutarate = (R)-3-hydroxy-2-oxo-4-phosphooxybutanoate + L-glutamate [RHEA:16573]
Step 4 of 5: 4-hydroxythreonine-4-phosphate dehydrogenase (EC 1.1.1.262). Genes: pdxA (BVAF_128, E8Q5N8)
  4-(phosphooxy)-L-threonine + NAD(+) = 3-amino-2-oxopropyl phosphate + CO2 + NADH [RHEA:32275]
Step 5 of 5: pyridoxine 5'-phosphate synthase (EC 2.6.99.2). Genes: pdxJ (BVAF_541, E8Q6F4)
  3-amino-2-oxopropyl phosphate + 1-deoxy-D-xylulose 5-phosphate = pyridoxine 5'-phosphate + phosphate + 2 H2O + H(+) [RHEA:15265]

Pathway: pyridoxine 5'-phosphate biosynthesis (cofactor biosynthesis) in Candidatus Blochmanniella vafra str. BVAF.
